# Homologous recombination - Qipengyuania soli
KEGG pathway qso03440
Organism: Qipengyuania soli (Prokaryotes > Bacteria > Alphaproteobacteria > Qipengyuania)
The steps and any description are KEGG's general ones. This genome's genes are matched to them by orthology.
Class: Genetic Information Processing > Replication and repair

[Genes]
- recJ (IRL76_04840): single-stranded-DNA-specific exonuclease RecJ [K07462; EC 3.1.-.-]
- ssb (IRL76_09940): single-stranded DNA-binding protein [K03111]
- IRL76_10040: single-stranded DNA-binding protein [K03111]
- recF (IRL76_08810): DNA replication/repair protein RecF [K03629]
- IRL76_07940: recombination protein O N-terminal domain-containing protein [K03584]
- recR (IRL76_02540): recombination protein RecR [K06187]
- recA (IRL76_07425): recombinase RecA [K03553]
- polA (IRL76_11660): DNA polymerase I [K02335; EC 2.7.7.7]
- ruvA (IRL76_00015): Holliday junction branch migration protein RuvA [K03550]
- ruvB (IRL76_00025): Holliday junction branch migration DNA helicase RuvB [K03551; EC 5.6.2.4]
- ruvC (IRL76_11360): crossover junction endodeoxyribonuclease RuvC [K01159; EC 3.1.21.10]
- recG (IRL76_04515): ATP-dependent DNA helicase RecG [K03655; EC 5.6.2.4]
- dnaE (IRL76_06435): DNA polymerase III subunit alpha [K02337; EC 2.7.7.7]
- IRL76_06790: DNA polymerase III subunit beta [K02338; EC 2.7.7.7]
- IRL76_03715: DNA polymerase III subunit gamma/tau [K02343; EC 2.7.7.7]
- IRL76_13535: DNA polymerase III subunit delta [K02340; EC 2.7.7.7]
- IRL76_05710: AAA family ATPase [K02341; EC 2.7.7.7]
- dnaQ (IRL76_12835): DNA polymerase III subunit epsilon [K02342; EC 2.7.7.7]
- IRL76_08695: DNA polymerase III subunit chi [K02339; EC 2.7.7.7]
- IRL76_08510: primosomal protein N' [K04066; EC 5.6.2.4]
